Pathway: Phenylalanine, tyrosine and tryptophan biosynthesis - Cyclobacterium marinum
KEGG pathway cmr00400
Organism: Cyclobacterium marinum (Prokaryotes > Bacteria > Bacteroidota > Cyclobacterium)
Genes are placed on KEGG's reference pathway by orthology. The organism may not use every step.
Class: Metabolism > Amino acid metabolism

Tryptophan biosynthesis, chorismate => tryptophan (module M00023, complete in this genome)
1) Chorismate => Anthranilate. Chorismate + Ammonia <=> Anthranilate + Pyruvate + H2O (R00985, EC 4.1.3.27). Catalysed by anthranilate synthase component I: Cycma_3107; anthranilate synthase component II: Cycma_1849, Cycma_3108. Alternatively: Chorismate + L-Glutamine <=> Anthranilate + Pyruvate + L-Glutamate (R00986, EC 4.1.3.27). Catalysed by anthranilate synthase component I: Cycma_3107; anthranilate synthase component II: Cycma_1849, Cycma_3108.
2) Anthranilate <=> N-(5-Phospho-D-ribosyl)anthranilate. N-(5-Phospho-D-ribosyl)anthranilate + Diphosphate <=> Anthranilate + 5-Phospho-alpha-D-ribose 1-diphosphate (R01073, EC 2.4.2.18). Catalysed by anthranilate phosphoribosyltransferase: Cycma_3109.
3) N-(5-Phospho-D-ribosyl)anthranilate <=> 1-(2-Carboxyphenylamino)-1-deoxy-D-ribulose 5-phosphate (R03509, EC 5.3.1.24). Catalysed by phosphoribosylanthranilate isomerase: Cycma_3111.
4) 1-(2-Carboxyphenylamino)-1-deoxy-D-ribulose 5-phosphate <=> Indoleglycerol phosphate. 1-(2-Carboxyphenylamino)-1-deoxy-D-ribulose 5-phosphate <=> Indoleglycerol phosphate + CO2 + H2O (R03508, EC 4.1.1.48). Catalysed by indole-3-glycerol phosphate synthase: Cycma_3110.
5) Indoleglycerol phosphate <=> L-Tryptophan. L-Serine + Indoleglycerol phosphate <=> L-Tryptophan + D-Glyceraldehyde 3-phosphate + H2O (R02722, EC 4.2.1.20). Catalysed by tryptophan synthase alpha chain: Cycma_3113; tryptophan synthase beta chain: Cycma_3112; tryptophan synthase beta chain: Cycma_0937.

Shikimate pathway, phosphoenolpyruvate + erythrose-4P => chorismate (module M00022, partly present)
1) Phosphoenolpyruvate + D-Erythrose 4-phosphate => 2-Dehydro-3-deoxy-D-arabino-heptonate 7-phosphate. Phosphoenolpyruvate + D-Erythrose 4-phosphate + H2O <=> 2-Dehydro-3-deoxy-D-arabino-heptonate 7-phosphate + Orthophosphate (R01826, EC 2.5.1.54). Catalysed by 3-deoxy-7-phosphoheptulonate synthase: Cycma_3114.
2) 2-Dehydro-3-deoxy-D-arabino-heptonate 7-phosphate => 3-Dehydroquinate. 2-Dehydro-3-deoxy-D-arabino-heptonate 7-phosphate <=> 3-Dehydroquinate + Orthophosphate (R03083, EC 4.2.3.4). Catalysed by 3-dehydroquinate synthase: Cycma_1359, Cycma_2635.
3) 3-Dehydroquinate <=> 3-Dehydroshikimate. 3-Dehydroquinate <=> 3-Dehydroshikimate + H2O (R03084, EC 4.2.1.10). Catalysed by 3-dehydroquinate dehydratase II: Cycma_1738.
4) 3-Dehydroshikimate <=> Shikimate. Reaction R02413. No gene is listed for this step.
5) Shikimate => Shikimate 3-phosphate. ATP + Shikimate <=> ADP + Shikimate 3-phosphate (R02412, EC 2.7.1.71). Catalysed by shikimate kinase: Cycma_2529.
6) Shikimate 3-phosphate <=> 5-O-(1-Carboxyvinyl)-3-phosphoshikimate. Phosphoenolpyruvate + Shikimate 3-phosphate <=> Orthophosphate + 5-O-(1-Carboxyvinyl)-3-phosphoshikimate (R03460, EC 2.5.1.19). Catalysed by 3-phosphoshikimate 1-carboxyvinyltransferase: Cycma_2636.
7) 5-O-(1-Carboxyvinyl)-3-phosphoshikimate => Chorismate. 5-O-(1-Carboxyvinyl)-3-phosphoshikimate <=> Chorismate + Orthophosphate (R01714, EC 4.2.3.5). Catalysed by chorismate synthase: Cycma_2006.

Phenylalanine biosynthesis, chorismate => phenylpyruvate => phenylalanine (module M00024, partly present)
1) Chorismate <=> Prephenate (R01715, EC 5.4.99.5). Catalysed by chorismate mutase: Cycma_2634.
2) Prephenate => Phenylpyruvate. Prephenate <=> Phenylpyruvate + H2O + CO2 (R01373, EC 4.2.1.51). Catalysed by prephenate dehydratase: Cycma_2637.
3) Phenylpyruvate <=> L-Phenylalanine. L-Phenylalanine + 2-Oxoglutarate <=> Phenylpyruvate + L-Glutamate (R00694, EC 2.6.1.1, 2.6.1.9). Catalysed by aspartate aminotransferase: Cycma_2159; histidinol-phosphate aminotransferase: Cycma_4631.

Tyrosine biosynthesis, chorismate => HPP => tyrosine (module M00025, partly present)
1) Chorismate <=> Prephenate. Reaction R01715 (Cycma_2634), as in step 1 of module M00024.
2) Prephenate <=> 3-(4-Hydroxyphenyl)pyruvate. Prephenate + NAD+ <=> 3-(4-Hydroxyphenyl)pyruvate + CO2 + NADH + H+ (R01728, EC 1.3.1.12). Catalysed by prephenate dehydrogenase: Cycma_2639.
3) 3-(4-Hydroxyphenyl)pyruvate <=> L-Tyrosine. L-Tyrosine + 2-Oxoglutarate <=> 3-(4-Hydroxyphenyl)pyruvate + L-Glutamate (R00734, EC 2.6.1.1, 2.6.1.9). Catalysed by aspartate aminotransferase: Cycma_2159; histidinol-phosphate aminotransferase: Cycma_4631.

Further reactions
* L-Arogenate => L-Phenylalanine. L-Arogenate <=> L-Phenylalanine + H2O + CO2 (R00691, EC 4.2.1.51). Catalysed by prephenate dehydratase: Cycma_2637.
* Indoleglycerol phosphate <=> Indole. Indoleglycerol phosphate <=> Indole + D-Glyceraldehyde 3-phosphate (R02340, EC 4.2.1.20). Catalysed by tryptophan synthase alpha chain: Cycma_3113; tryptophan synthase beta chain: Cycma_3112; tryptophan synthase beta chain: Cycma_0937.
* Indole => L-Tryptophan. L-Serine + Indole <=> L-Tryptophan + H2O (R00674, EC 4.2.1.20). Catalysed by tryptophan synthase alpha chain: Cycma_3113; tryptophan synthase beta chain: Cycma_3112; tryptophan synthase beta chain: Cycma_0937.
* L-Phenylalanine => L-Tyrosine. Tetrahydrobiopterin + L-Phenylalanine + Oxygen <=> Dihydrobiopterin + L-Tyrosine + H2O (R01795, EC 1.14.16.1). Catalysed by phenylalanine-4-hydroxylase: Cycma_3117.

Modules complete in this genome
* Tryptophan biosynthesis, chorismate => tryptophan (M00023)
